Pathway: Fructose and mannose metabolism - Natrialba magadii
KEGG pathway nmg00051
Organism: Natrialba magadii (Prokaryotes > Archaea > Methanobacteriota > Natrialba)
The steps and any description are KEGG's general ones. This genome's genes are matched to them by orthology.
Class: Metabolism > Carbohydrate metabolism

## Reactions
- D-Mannose 6-phosphate <=> D-Mannose 1-phosphate (R01818, EC 5.4.2.8). Catalysed by phosphomannomutase / phosphoglucomutase: pmm4 (Nmag_1740).
- D-Fructose => D-Fructose 6-phosphate. ATP + D-Fructose <=> ADP + D-Fructose 6-phosphate (R00760, EC 2.7.1.4). Catalysed by fructokinase: suk2 (Nmag_3485).
- D-Fructose 1,6-bisphosphate => D-Fructose 6-phosphate. D-Fructose 1,6-bisphosphate + H2O <=> D-Fructose 6-phosphate + Orthophosphate (R00762, EC 3.1.3.11). Catalysed by fructose-1,6-bisphosphatase I: fbp1 (Nmag_2313), fbp2 (Nmag_3827).
- D-Fructose 1,6-bisphosphate <=> D-Glyceraldehyde 3-phosphate. D-Fructose 1,6-bisphosphate <=> Glycerone phosphate + D-Glyceraldehyde 3-phosphate (R01068, EC 4.1.2.13). Catalysed by fructose-bisphosphate aldolase, class I: fba (Nmag_2312); fructose-bisphosphate aldolase / 2-amino-3,7-dideoxy-D-threo-hept-6-ulosonate synthase: Nmag_2815.
- D-Glyceraldehyde 3-phosphate <=> Glycerone phosphate (R01015, EC 5.3.1.1). Catalysed by triosephosphate isomerase (TIM): tpiA1 (Nmag_0603), tpiA2 (Nmag_1259).
- D-Fructose 1-phosphate <=> Glycerone phosphate + D-Glyceraldehyde (R02568, EC 4.1.2.13). Catalysed by fructose-bisphosphate aldolase, class I: fba; fructose-bisphosphate aldolase / 2-amino-3,7-dideoxy-D-threo-hept-6-ulosonate synthase: Nmag_2815.
- L-Rhamnonate => 2-Dehydro-3-deoxy-L-rhamnonate. L-Rhamnonate <=> 2-Dehydro-3-deoxy-L-rhamnonate + H2O (R03774, EC 4.2.1.90). Catalysed by L-rhamnonate dehydratase: Nmag_3926.
